Organism: Salimicrobium halophilum. Proteins placed by automatic annotation (unreviewed entries).

Sub-pathway: biotin from 7,8-diaminononanoate
Step 1 of 2: dethiobiotin synthase (EC 6.3.3.3). Genes: bioD (SAMN04490247_1687, A0A1G8T417)
  (7R,8S)-7,8-diammoniononanoate + CO2 + ATP = (4R,5S)-dethiobiotin + ADP + phosphate + 3 H(+) [RHEA:15805]
  (7R,8S)-8-amino-7-(carboxyamino)nonanoate + ATP = (4R,5S)-dethiobiotin + ADP + phosphate + H(+) [RHEA:63684]

Pathway: biotin biosynthesis (cofactor biosynthesis) in Salimicrobium halophilum.
